Organism: Rattus norvegicus (translated from human by orthology)
Evidence: text mining, prediction, high-throughput screens or automatic expansion of pathway diagrams; not curated as such by hand

Text-mined or predicted regulation:
E2f4 regulates transcription of [this gene product] [HTRIdb, PAZAR, DoRothEA confidence D; PMID 17531812]
Transcription factors without a cited paper, each regulates transcription of [this gene product]: A0A8I5ZMQ8, A6KC47, Ets1, Fos, Foxa1, Gata3, Hnf4a, Tfap2c [PAZAR, DoRothEA confidence D]; Maff [HOCOMOCO, JASPAR, ReMap, DoRothEA confidence C]; Nrif1, Zfp318 [ReMap, DoRothEA confidence D]; Six5 [ENCODE-proximal]

Target: Ccdc150
Identifier: F1M7H6